Gut microbiome atlas model msp_1859, a genome-scale metabolic model of unclassified Alistipes (metagenomic species pangenome msp_1859): subsystems with one or two reactions
The model file names no subsystems; reactions are grouped by the subsystem or pathway that their identifiers have in BiGG, VMH, KEGG or MetaCyc, so a group may be only a fragment of its pathway.

(aminomethyl)phosphonate degradation
- H2O + PPi => 2 Phosphate + 2 H+ in the cytosol. Pyrophosphate phosphohydrolase (EC 3.6.1.1), no gene assigned.

pyruvate fermentation to acetate and lactate I
- NAD + CoA + Pyruvate => NADH + CO2 + Acetyl-CoA in the cytosol. pyruvate:NAD+ 2-oxidoreductase (CoA-acetylating) (EC 1.2.4.1, 1.8.1.4, 2.3.1.12, 1.2.1.51), no gene assigned.

Taurine and hypotaurine metabolism
- Phosphate + Acetyl-CoA + H+ <=> CoA + Acetylphosphate in the cytosol. Acetyl-CoA:orthophosphate acetyltransferase (EC 2.3.1.8), no gene assigned.
- ADP + Acetylphosphate => ATP + Acetate + H+ in the cytosol. ATP:acetate phosphotransferase (EC 2.7.2.1, 2.7.2.15), no gene assigned.

superoxide radicals degradation
- 2 O2- => O2 + H2O2 in the cytosol. Superoxide:superoxide oxidoreductase (EC 1.15.1.1), no gene assigned.

glucose and glucose-1-phosphate degradation
- H2O + Glucose-1-phosphate => Phosphate + D-Glucose + H+ in the cytosol. D-Glucose-1-phosphate phosphohydrolase (EC 3.1.3.10), no gene assigned.

Carbon fixation pathways in prokaryotes
- Acetyl-CoA + Oxaloacetate => (3S)-Citryl-CoA in the cytosol. (3S)-Citryl-CoA oxaloacetate-lyase (EC 4.1.3.34), no gene assigned.

D-Alanine metabolism
- L-Alanine <=> D-Alanine in the cytosol. L-Alanine racemase (EC 5.1.1.1), no gene assigned.
- ATP + 2 D-Alanine => ADP + Phosphate + H+ + Ala-Ala in the cytosol. D-AlanineD-Alanine ligase (ADP-forming) (EC 6.3.2.4), no gene assigned.

superpathway of chorismate metabolism
- H2O + GTP => Formate + H+ + 7,8-Dihydroneopterin 3'-triphosphate in the cytosol. GTP 7,8-8,9-dihydrolase (EC 3.5.4.16), no gene assigned.

Methane metabolism
- ATP + D-fructose-6-phosphate => ADP + D-fructose-1,6-bisphosphate in the cytosol. ATP:D-fructose-6-phosphate 1-phosphotransferase (EC 2.7.1.11), no gene assigned.
- D-fructose-1,6-bisphosphate <=> Glycerone-phosphate + Glyceraldehyde3-phosphate in the cytosol. D-Fructose-1,6-bisphosphate D-glyceraldehyde-3-phosphate-lyase (EC 4.1.2.13), no gene assigned.

beta-Alanine metabolism
- H2O + NAD + 3-Aminopropanal => NADH + 2 H+ + beta-Alanine in the cytosol. beta-Aminopropion aldehyde:NAD+ oxidoreductase (EC 1.2.1.3), no gene assigned.
- ATP + beta-Alanine + Pantoate => PPi + AMP + PAN in the cytosol. (R)-Pantoate:beta-alanine ligase (AMP-forming) (EC 6.3.2.1), no gene assigned.

Carbon fixation in photosynthetic organisms
- D-fructose-6-phosphate + Glyceraldehyde3-phosphate <=> D-Xylulose5-phosphate + D-Erythrose4-phosphate in the cytosol. D-Fructose 6-phosphate:D-glyceraldehyde-3-phosphate glycolaldehyde (EC 2.2.1.1), no gene assigned.
- Sedoheptulose 1,7-bisphosphate <=> Glycerone-phosphate + D-Erythrose4-phosphate in the cytosol. Sedoheptulose 1,7-bisphosphate D-glyceraldehyde-3-phosphate-lyase (EC 4.1.2.13), no gene assigned.

Biotin metabolism
- PPi + Biotinyl-5-AMP => ATP + H+ + BIOT in the cytosol. Biotin:CoA ligase (AMP-forming) (EC 6.2.1.11, 6.3.4.9, 6.3.4.10, 6.3.4.11, 6.3.4.15), no gene assigned.
- Biotinyl-5-AMP + Apo-[carboxylase] => AMP + Holo-[carboxylase] in the cytosol. Biotinyl-5'-AMP:apo-[carboxylase] ligase (AMP-forming) (EC 6.3.4.9, 6.3.4.10, 6.3.4.11, 6.3.4.15), no gene assigned.

Synthesis and degradation of ketone bodies
- HMG-CoA <=> Acetyl-CoA + Acetoacetate in the cytosol. (S)-3-Hydroxy-3-methylglutaryl-CoA acetoacetate-lyase (EC 4.1.3.4), no gene assigned.

superpathway of (Kdo)2-lipid A biosynthesis
- D-Arabinose5-phosphate <=> D-Ribulose5-phosphate in the cytosol. D-Arabinose-5-phosphate ketol-isomerase (EC 5.3.1.13), no gene assigned.

sedoheptulose bisphosphate bypass
- ATP + Sedoheptulose7-phosphate => ADP + Sedoheptulose 1,7-bisphosphate in the cytosol. ATP:Sedoheptulose 7-phosphate 1-phosphotransferase (EC 2.7.1.11), no gene assigned.

Retinol metabolism
- NADH + H+ + Retinal => NAD + Retinol in the cytosol. Retinol:NAD+ oxidoreductase (EC 1.1.1.105, 1.1.1.1), no gene assigned.
- H+ + UDPglucuronate + Tretin M => UDP + Retinoyl glucuronide in the cytosol. rxn02078 (EC 2.4.1.17), no gene assigned.

L-lysine biosynthesis I
- Pyruvate + L-Aspartate4-semialdehyde => 2 H2O + H+ + Dihydrodipicolinate in the cytosol. L-Aspartate-4-semialdehyde hydro-lyase (adding pyruvate and (EC 4.2.1.52), no gene assigned.

Cyanoamino acid metabolism
- H2O + (R)-Amygdalin => D-Glucose + (R)-Prunasin in the cytosol. amygdalin beta-glucosidase (EC 3.2.1.117), no gene assigned.
- H2O + (R)-Prunasin => D-Glucose + Mandelonitrile in the cytosol. (R)-Prunasin beta-D-glucohydrolase (EC 3.2.1.118), no gene assigned.

Benzoate degradation
- H+ + 4-Carboxymuconolactone <=> CO2 + 3-oxoadipate-enol-lactone in the cytosol. 4-Carboxymuconolactone carboxy-lyase (EC 4.1.1.44), no gene assigned.
- H2O + 3-oxoadipate-enol-lactone => H+ + 3-Oxoadipate in the cytosol. 4-Carboxymethylbut-3-en-4-olide enol-lactonohydrolase (EC 3.1.1.24), no gene assigned.

Penicillin and cephalosporin biosynthesis
- H2O + Cephalosporin C => Acetate + H+ + Deacetylcephalosporin C in the cytosol. Cephalosporin-C acetylhdrolase (EC 3.1.1.41), no gene assigned.
- H2O + Penam => H+ + Penicilloic acid in the cytosol. Penicillin hydrolase (EC 3.5.2.6), no gene assigned.

Lysine degradation
- H2O + NAD + 4-Trimethylammoniobutanal => NADH + 2 H+ + gamma-butyrobetaine in the cytosol. 4-Trimethylammoniobutanal:NAD+ 1-oxidoreductase (EC 1.2.1.3, 1.2.1.47), no gene assigned.
- Glycine + 4-Trimethylammoniobutanal <=> 3-Hydroxy-N6,N6,N6-trimethyl-L-lysine in the cytosol. 5,10-Methylenetetrahydrofolate:glycine hydroxymethyltransferase (EC 2.1.2.1, 4.1.2.-), no gene assigned.

D-Arginine and D-ornithine metabolism
- H2O + NADP + 2,4-Diaminopentanoate <=> NADPH + NH3 + H+ + 2-Amino-4-oxopentanoate in the cytosol. D-threo-2,4-diaminopentanoate:NADP+ oxidoreductase(phosphorylating) (EC 1.2.1.12, 1.4.1.12), no gene assigned.

lactose degradation II
- H2O + 3-Ketolactose => beta-D-Glucose + 3-Keto-beta-D-galactose in the cytosol. 3-Ketolactose galactohydrolase (EC 3.2.1.23), no gene assigned.

Tyrosine metabolism
- NADH + H+ + 3,4-Dihydroxymandelaldehyde => NAD + 3,4-Dihydroxyphenylethyleneglycol in the cytosol. 3,4-Dihydroxyphenylethyleneglycol:NAD+ oxidoreductase (EC 1.1.1.1), no gene assigned.

Limonene and pinene degradation
- H2O + NAD + Perillaldehyde => NADH + 2 H+ + Perillic acid in the cytosol. Aldehyde:NAD+ oxidoreductase (EC 1.2.1.3), no gene assigned.

Biosynthesis of ansamycins
- ribose-5-phosphate + Aminofructose 6-phosphate => Sedoheptulose7-phosphate + Iminoerythrose 4-phosphate in the cytosol. sedoheptulose-7-phosphate:D-glyceraldehyde-3-phosphate (EC 2.2.1.1), no gene assigned.

Naphthalene degradation
- NADH + H+ + 1-Naphthaldehyde => NAD + 1-Naphthalenemethanol in the cytosol. alcohol:NAD+ oxidoreductase (EC 1.1.1.1), no gene assigned.
- NADH + H+ + 2-Naphthaldehyde => NAD + (2-Naphthyl)methanol in the cytosol. alcohol:NAD+ oxidoreductase (EC 1.1.1.1), no gene assigned.

Metabolism of xenobiotics by cytochrome P450
- NADH + H+ + Chloral hydrate => H2O + NAD + Trichloroethanol in the cytosol. Trichloroethanol:NAD+ oxidoreductase (EC 1.1.1.1), no gene assigned.
- UDPglucuronate + Trichloroethanol <=> UDP + Urochloralic acid in the cytosol. UDP-glucuronate beta-D-glucuronosyltransferase (EC 2.4.1.17), no gene assigned.

glycine betaine biosynthesis IV (from glycine)
- S-Adenosyl-L-methionine + Sarcosine => S-Adenosyl-homocysteine + H+ + Dimethylglycine in the cytosol. S-adenosyl-L-methionine:sarcosine N-methyltransferase (EC 2.1.1.156, 2.1.1.157), no gene assigned.
- S-Adenosyl-homocysteine + H+ + BET => S-Adenosyl-L-methionine + Dimethylglycine in the cytosol. S-adenosyl-L-methionine:N,N-dimethylglycine N-methyltransferase (EC 2.1.1.157), no gene assigned.

oxalate degradation II
- Oxalate + Formyl-CoA <=> Formate + Oxalyl-CoA in the cytosol. formyl-CoA:oxalate CoA-transferase (EC 2.8.3.16), no gene assigned.

superpathway of L-arginine and L-ornithine degradation
- 4-Aminobutanal => H2O + 1-Pyrroline in the cytosol. rxn05118 (EC 2.6.1.82), no gene assigned.

long-chain fatty acid activation
- ATP + CoA + H+ + Myristic acid => PPi + AMP + Myristoyl-CoA in the cytosol. fatty-acid--CoA ligase (tetradecanoate) (EC 6.2.1.3), no gene assigned.

N-Glycan biosynthesis
- GDP-mannose + Dolichyl phosphate <=> GDP + Dolichyl phosphate D-mannose in the cytosol. GDPmannose:dolichyl-phosphate O-beta-D-mannosyltransferase (EC 2.4.1.83), no gene assigned.

S-adenosyl-L-methionine cycle I
- S-Ribosylhomocysteine => Homocysteine + 4-5-dihydroxy-2-3-pentanedione in the cytosol. S-(5-deoxy-D-ribos-5-yl)-L-homocysteine homocysteine-lyase (EC 4.4.1.21), no gene assigned.

Ether lipid metabolism
- Acyl-CoA + 1-Alkyl-sn-glycero-3-phosphate => CoA + 2-Acyl-1-alkyl-sn-glycero-3-phosphate in the cytosol. Acetyl-CoA:1-alkyl-sn-glycero-3-phosphate 2-O-acetyltransferase (EC 2.3.1.51), no gene assigned.

Glycosphingolipid biosynthesis - ganglio series
- H2O + GM2 => N-Acetyl-D-chondrosamine + GM3 in the cytosol. N-Acetyl-D-galactosaminyl-(N-acetylneuraminyl)-D-galactosyl-D- (EC 3.2.1.52), no gene assigned.

Carotenoid biosynthesis
- 2 UDP-glucose + Zeaxanthin => 2 UDP + Zeaxanthin diglucoside in the cytosol. rxn07405 (EC 2.4.1.-), no gene assigned.

UREA CYCLE
- 2 ATP + NH3 + H2CO3 => 2 ADP + Phosphate + H+ + Carbamoylphosphate in the cytosol. rxn07456 (EC 6.3.5.5), no gene assigned.

Biosynthesis of unsaturated fatty acids
- NADPH + H+ + 3-Oxostearoyl-CoA => NADP + 3-Hydroxystearoyl-CoA in the cytosol. rxn07573 (EC 1.1.1.-), no gene assigned.

Lipoic acid metabolism
- Octanoyl-ACP + Apoprotein => H+ + ACP + Protein N6-(octanoyl)lysine in the cytosol. octanoyl-[acp]:protein N6-octanoyltransferase (EC 2.3.1.181), no gene assigned.
- 2 S-Adenosyl-L-methionine + 2 S + Protein N6-(octanoyl)lysine => 2 L-Methionine + 2 5'-Deoxyadenosine + Protein N6-(lipoyl)lysine in the cytosol. protein N6-(octanoyl)lysine:sulfur sulfurtransferase (EC 2.8.1.8), no gene assigned.

enterobacterial common antigen biosynthesis
- UDP-N-acetylglucosamine + Undecaprenylphosphate <=> UMP + Undecaprenyl diphospho N-acetyl-glucosamine in the cytosol. UDP-N-acetylglucosamine:undecaprenylphosphate N-acetylglucosamine -1-phosphate transferase (EC 2.7.8.33), no gene assigned.

Valine, leucine and isoleucine biosynthesis
- Pyruvate + H+ + 2-Oxobutyrate => CO2 + 2-Aceto-2-hydroxybutanoate in the cytosol. 2-aceto-2-hydroxybutanoate synthase (EC 4.1.3.18), no gene assigned.

superpathway of cytosolic glycolysis (plants), pyruvate dehydrogenase and TCA cycle
- NAD + CoA + 2-Oxoglutarate => NADH + CO2 + Succinyl-CoA in the cytosol. 2-Oxogluterate dehydrogenase (EC 1.2.4.2, 1.8.1.4, 2.3.1.61), no gene assigned.

superpathway of fatty acid biosynthesis II (plant)
- NADH + H+ + (2E)-Hexadecenoyl-[acp] => NAD + Palmitoyl-ACP in the cytosol. enoyl-[acyl-carrier-protein] reductase (NADH) (n-C16:0) (EC 1.3.1.9), no gene assigned.
- H2O + Palmitoyl-ACP => H+ + Palmitate + ACP in the cytosol. fatty-acyl-ACP hydrolase (EC 3.1.2.14), no gene assigned.

palmitate biosynthesis I (animals and fungi)
- NADPH + H+ + (2E)-Hexadecenoyl-[acp] => NADP + Palmitoyl-ACP in the cytosol. enoyl-[acyl-carrier-protein] reductase (NADPH) (n-C16:0) (EC 1.3.1.10), no gene assigned.

superpathway of phospholipid biosynthesis I (bacteria)
- Glycerol-3-phosphate + strcoa => CoA + 1-octadecanoyl-sn-glycerol 3-phosphate in the cytosol. stearoyl-glycerol-3-phosphate O-acyltransferase (EC 2.3.1.15), no gene assigned.

Flavone and flavonol biosynthesis
- H2O + Luteolin 7-O-[beta-D-glucuronosyl-(1->2)-beta-D-glucuronide]-4'-O-beta-D- glucuronide => Glucuronate + Luteolin 7-O-beta-D-diglucuronide in the cytosol. beta-D-glucuronoside glucuronosohydrolase (EC 3.2.1.31), no gene assigned.

Selenocompound metabolism
- 3 NADPH + 3 H+ + Selenite => 3 H2O + 3 NADP + Selenide in the cytosol. Hydrogen selenide:NADP+ oxidoreductase (EC 1.8.1.-), no gene assigned.

ATP biosynthesis
- ADP [cytosol] + Phosphate [cytosol] + 4 H+ [extracellularC] => H2O [cytosol] + ATP [cytosol] + 3 H+ [cytosol]. ATP synthase (four protons for one ATP) (periplasm) (EC 3.6.3.14, 7.1.2.2), no gene assigned.

L-leucine degradation I
- ADP + Phosphate + Isovaleryl-CoA => ATP + CoA + Isovaleric acid in the cytosol. 4-Methyl-2-oxopentanoate:NAD+ oxidoreductase (EC 1.2.1.25), no gene assigned.